A KEGG organism pathway
Organism: Roseburia rectibacter (Prokaryotes > Bacteria > Clostridia > Roseburia)
Genes are placed on KEGG's reference pathway by orthology. The organism may not use every step.

Reaction sequence 1:
1) Tetrahydrofolate <=> 5,10-Methylenetetrahydrofolate. 5,10-Methylenetetrahydrofolate + Glycine + H2O <=> Tetrahydrofolate + L-Serine (R00945, EC 2.1.2.1). Catalysed by glycine hydroxymethyltransferase: H8S51_014805.
2) 5,10-Methylenetetrahydrofolate <=> 5,10-Methenyltetrahydrofolate. 5,10-Methylenetetrahydrofolate + NADP+ <=> 5,10-Methenyltetrahydrofolate + NADPH (R01220, EC 1.5.1.5). Catalysed by methylenetetrahydrofolate dehydrogenase (NADP+) / methenyltetrahydrofolate cyclohydrolase: H8S51_013910.
3) 5,10-Methenyltetrahydrofolate <=> 10-Formyltetrahydrofolate. 5,10-Methenyltetrahydrofolate + H2O <=> 10-Formyltetrahydrofolate + H+ (R01655, EC 3.5.4.9). Catalysed by methylenetetrahydrofolate dehydrogenase (NADP+) / methenyltetrahydrofolate cyclohydrolase: H8S51_013910; methenyltetrahydrofolate cyclohydrolase: H8S51_013905.
4) 10-Formyltetrahydrofolate <=> Tetrahydrofolate. Tetrahydrofolate + Formate + ATP <=> ADP + Orthophosphate + 10-Formyltetrahydrofolate (R00943, EC 6.3.4.3). Catalysed by formate--tetrahydrofolate ligase: H8S51_009920.

Further reactions:
  5-Methyltetrahydrofolate <=> Tetrahydrofolate. 5-Methyltetrahydrofolate + L-Homocysteine <=> Tetrahydrofolate + L-Methionine (R00946, EC 2.1.1.13). Catalysed by 5-methyltetrahydrofolate--homocysteine methyltransferase: H8S51_005960.
  Dihydrofolate <=> Tetrahydrofolate. Tetrahydrofolate + NAD+ <=> Dihydrofolate + NADH + H+ (R00936, EC 1.5.1.3). Catalysed by dihydrofolate reductase: H8S51_004820.
  Dihydrofolate <=> Tetrahydrofolate. Tetrahydrofolate + NADP+ <=> Dihydrofolate + NADPH + H+ (R00939, EC 1.5.1.3). Catalysed by dihydrofolate reductase: H8S51_004820.
  5,10-Methylenetetrahydrofolate <=> Tetrahydrofolate. 5,10-Methylenetetrahydrofolate + dUMP + NADPH + H+ <=> Tetrahydrofolate + dTMP + NADP+ (R06613, EC 2.1.1.148). Catalysed by thymidylate synthase (FAD): H8S51_010070.
  5,10-Methylenetetrahydrofolate => 5-Methyltetrahydrofolate. 5-Methyltetrahydrofolate + NAD+ <=> 5,10-Methylenetetrahydrofolate + NADH + H+ (R07168, EC 1.5.1.54). Catalysed by methylenetetrahydrofolate reductase (NADH): metF (H8S51_007805).
  Folinic acid => 5,10-Methenyltetrahydrofolate. ATP + Folinic acid + H+ <=> ADP + Orthophosphate + 5,10-Methenyltetrahydrofolate (R02301, EC 6.3.3.2). Catalysed by 5-formyltetrahydrofolate cyclo-ligase: H8S51_010680.
  5,10-Methenyltetrahydrofolate => Tetrahydrofolate. 5'-Phosphoribosylglycinamide + 5,10-Methenyltetrahydrofolate + H2O <=> 5'-Phosphoribosyl-N-formylglycinamide + Tetrahydrofolate (R04326, EC 2.1.2.2). Catalysed by phosphoribosylglycinamide formyltransferase 1: purN (H8S51_014115).
  10-Formyltetrahydrofolate => Tetrahydrofolate. L-Methionyl-tRNA + 10-Formyltetrahydrofolate <=> Tetrahydrofolate + N-Formylmethionyl-tRNA (R03940, EC 2.1.2.9). Catalysed by methionyl-tRNA formyltransferase: fmt (H8S51_007225).
  10-Formyltetrahydrofolate <=> Tetrahydrofolate. 10-Formyltetrahydrofolate + 5'-Phosphoribosylglycinamide <=> Tetrahydrofolate + 5'-Phosphoribosyl-N-formylglycinamide (R04325, EC 2.1.2.2). Catalysed by phosphoribosylglycinamide formyltransferase 1: purN.
  10-Formyltetrahydrofolate <=> Tetrahydrofolate. 10-Formyltetrahydrofolate + 1-(5'-Phosphoribosyl)-5-amino-4-imidazolecarboxamide <=> Tetrahydrofolate + 1-(5'-Phosphoribosyl)-5-formamido-4-imidazolecarboxamide (R04560, EC 2.1.2.3). Catalysed by phosphoribosylaminoimidazolecarboxamide formyltransferase / IMP cyclohydrolase: H8S51_006105.
  Folate => Tetrahydrofolate. Tetrahydrofolate + 2 NAD+ <=> Folate + 2 NADH + 2 H+ (R00937, EC 1.5.1.3). Catalysed by dihydrofolate reductase: H8S51_004820.
  Folate => Tetrahydrofolate. Tetrahydrofolate + 2 NADP+ <=> Folate + 2 NADPH + 2 H+ (R00940, EC 1.5.1.3). Catalysed by dihydrofolate reductase: H8S51_004820.
  Folate <=> Dihydrofolate. Dihydrofolate + NAD+ <=> Folate + NADH + H+ (R02235, EC 1.5.1.3). Catalysed by dihydrofolate reductase: H8S51_004820.
  Folate <=> Dihydrofolate. Dihydrofolate + NADP+ <=> Folate + NADPH + H+ (R02236, EC 1.5.1.3). Catalysed by dihydrofolate reductase: H8S51_004820.

Name of this pathway: One carbon pool by folate - Roseburia rectibacter
KEGG pathway rrk00670
Class: Metabolism > Metabolism of cofactors and vitamins

Modules complete in this genome:
  C1-unit interconversion, prokaryotes (M00140)
